formate assimilation into 5,10-methylenetetrahydrofolate

Organism: Saccharomyces cerevisiae S288C
Source: YeastCyc 27.5
This pathway was predicted computationally in this organism.

Identifier: PWY-1722
Pathway class: C1 Compound Utilization and Assimilation
Linked pathways: an N10-formyltetrahydrofolate -> 5-aminoimidazole ribonucleotide biosynthesis I; a 5,10-methylenetetrahydrofolate -> pyrimidine deoxyribonucleotides de novo biosynthesis I -> phosphopantothenate biosynthesis I
Evidence: computational

Reaction steps:
1. a tetrahydrofolate + ATP + formate => an N10-formyltetrahydrofolate + ADP + phosphate (EC 6.3.4.3; FORMATETHFLIG-RXN)
   enzyme: formate—tetrahydrofolate ligase, encoded by MIS1 (YBR084W), ADE3 (YGR204W)
   enzyme: formate—tetrahydrofolate ligase, encoded by ADE3 (YGR204W); evidence: PMID 1916088
2. an N10-formyltetrahydrofolate + H+ <=> a 5,10-methenyltetrahydrofolate + H2O (EC 3.5.4.9; METHENYLTHFCYCLOHYDRO-RXN)
   enzyme: trifunctional formate-tetrahydrofolate ligase/methenyltetrahydrofolate cyclohydrolase/methylenetetrahydrofolate dehydrogenase, encoded by ADE3 (YGR204W)
   enzyme: methenyltetrahydrofolate cyclohydrolase, encoded by MIS1 (YBR084W)
3. a 5,10-methenyltetrahydrofolate + NADPH <=> a 5,10-methylenetetrahydrofolate + NADP+ (EC 1.5.1.5; METHYLENETHFDEHYDROG-NADP-RXN)
   enzyme: methylenetetrahydrofolate dehydrogenase (NADP+), encoded by MIS1 (YBR084W), ADE3 (YGR204W)

Genes (2): MIS1, ADE3
